Pentose phosphate pathway in Prolixibacter bellariivorans

Class: Carbohydrate degradation. Proteins placed by automatic annotation (unreviewed entries).

Sub-pathway: D-glyceraldehyde 3-phosphate and beta-D-fructose 6-phosphate from D-ribose 5-phosphate and D-xylulose 5-phosphate (non-oxidative stage)
Step 2 of 3: transaldolase (EC 2.2.1.2). Genes: tal (PbJCM13498_38540, A0A5M4B521)
  D-sedoheptulose 7-phosphate + D-glyceraldehyde 3-phosphate = D-erythrose 4-phosphate + beta-D-fructose 6-phosphate [RHEA:17053]

Sub-pathway: D-ribulose 5-phosphate from D-glucose 6-phosphate (oxidative stage)
Step 1 of 3: glucose-6-phosphate dehydrogenase (NADP(+)) (EC 1.1.1.49); glucose-6-phosphate dehydrogenase [NAD(P)(+)] (EC 1.1.1.363). Genes: zwf (PbJCM13498_24170, A0A5M4B0H2)
  D-glucose 6-phosphate + NADP(+) = 6-phospho-D-glucono-1,5-lactone + NADPH + H(+) [RHEA:15841]
Step 2 of 3: 6-phosphogluconolactonase (EC 3.1.1.31). Genes: pgl (PbJCM13498_24160, A0A5M4B170)
  6-phospho-D-glucono-1,5-lactone + H2O = 6-phospho-D-gluconate + H(+) [RHEA:12556]
Step 3 of 3: phosphogluconate dehydrogenase (NADP(+)-dependent, decarboxylating) (EC 1.1.1.44). Genes: gnd (PbJCM13498_22860, A0A5M4B0R2)
  6-phospho-D-gluconate + NADP(+) = D-ribulose 5-phosphate + CO2 + NADPH [RHEA:10116]
